Phenylpropanoid biosynthesis in Bacillus atrophaeus Detrick 3
Subsystem of AGORA2 Bacillus atrophaeus Detrick 3, a genome-scale metabolic model of Bacillus atrophaeus Detrick 3, version 2.01. It holds 4 reactions and 2 genes.

- Coniferaldehyde + H2O + NADP+ ⇌ Ferulate + 2 H+ + NADPH in the cytosol. Coniferyl aldehyde:NADP oxidoreductase, encoded by BATRDET3_RS06390 or WP_003325217.1.
- Coniferaldehyde + H2O + NAD+ ⇌ Ferulate + 2 H+ + NADH in the cytosol. Coniferyl aldehyde:NAD oxidoreductase, encoded by WP_003325217.1 or BATRDET3_RS06390.
- H2O + NADP+ + Sinapaldehyde ⇌ 2 H+ + NADPH + Sinapate in the cytosol. sinapoyl aldehyde:NADP oxidoreductase, encoded by BATRDET3_RS06390 or WP_003325217.1.
- H2O + NAD+ + Sinapaldehyde ⇌ 2 H+ + NADH + Sinapate in the cytosol. sinapoyl aldehyde:NAD oxidoreductase, encoded by WP_003325217.1 or BATRDET3_RS06390.